Pathway: One carbon pool by folate - Paenibacillus sonchi
KEGG pathway pson00670
Organism: Paenibacillus sonchi (Prokaryotes > Bacteria > Bacilli > Paenibacillus)
The steps and any description are KEGG's general ones. This genome's genes are matched to them by orthology.
Class: Metabolism > Metabolism of cofactors and vitamins

## C1-unit interconversion, prokaryotes (module M00140, complete in this genome)
Step 1: Tetrahydrofolate <=> 5,10-Methylenetetrahydrofolate. 5,10-Methylenetetrahydrofolate + Glycine + H2O <=> Tetrahydrofolate + L-Serine (R00945, EC 2.1.2.1). Catalysed by glycine hydroxymethyltransferase: JI735_06400.
Step 2: 5,10-Methylenetetrahydrofolate <=> 5,10-Methenyltetrahydrofolate. 5,10-Methylenetetrahydrofolate + NADP+ <=> 5,10-Methenyltetrahydrofolate + NADPH (R01220, EC 1.5.1.5). Catalysed by methylenetetrahydrofolate dehydrogenase (NADP+) / methenyltetrahydrofolate cyclohydrolase: folD (JI735_31135).
Step 3: 5,10-Methenyltetrahydrofolate <=> 10-Formyltetrahydrofolate. 5,10-Methenyltetrahydrofolate + H2O <=> 10-Formyltetrahydrofolate + H+ (R01655, EC 3.5.4.9). Catalysed by methylenetetrahydrofolate dehydrogenase (NADP+) / methenyltetrahydrofolate cyclohydrolase: folD.
Step 4: 10-Formyltetrahydrofolate <=> Tetrahydrofolate. Tetrahydrofolate + Formate + ATP <=> ADP + Orthophosphate + 10-Formyltetrahydrofolate (R00943, EC 6.3.4.3). Catalysed by formate--tetrahydrofolate ligase: JI735_06640.

## Methionine degradation (module M00035, partly present)
Step 1: L-Methionine => S-Adenosyl-L-methionine. Orthophosphate + Diphosphate + S-Adenosyl-L-methionine <=> ATP + L-Methionine + H2O (R00177, EC 2.5.1.6). Catalysed by S-adenosylmethionine synthetase: JI735_06235.
Step 2: S-Adenosyl-L-methionine => S-Adenosyl-L-homocysteine. Reaction R04858. No gene is listed for this step.
Step 3: S-Adenosyl-L-homocysteine => L-Homocysteine. S-Adenosyl-L-homocysteine + H2O <=> Adenosine + L-Homocysteine (R00192, EC 3.13.2.1). Catalysed by adenosylhomocysteinase: JI735_00740.
Step 4: L-Serine + L-Homocysteine => L-Cystathionine. Reaction R01290. No gene is listed for this step.

## Further reactions
* 5-Methyltetrahydrofolate <=> Tetrahydrofolate. 5-Methyltetrahydrofolate + L-Homocysteine <=> Tetrahydrofolate + L-Methionine (R00946, EC 2.1.1.13). Catalysed by 5-methyltetrahydrofolate--homocysteine methyltransferase: metH (JI735_26240).
* Tetrahydrofolate <=> 5,10-Methylenetetrahydrofolate. [Protein]-S8-aminomethyldihydrolipoyllysine + Tetrahydrofolate <=> Dihydrolipoylprotein + 5,10-Methylenetetrahydrofolate + Ammonia (R04125, EC 2.1.2.10). Catalysed by glycine cleavage system T protein (aminomethyltransferase): gcvT (JI735_05880).
* 5,10-Methylenetetrahydrofolate <=> Dihydrofolate. dUMP + 5,10-Methylenetetrahydrofolate <=> Dihydrofolate + dTMP (R02101, EC 2.1.1.45). Catalysed by thymidylate synthase: thyA (JI735_26105).
* Dihydrofolate <=> Tetrahydrofolate. Tetrahydrofolate + NAD+ <=> Dihydrofolate + NADH + H+ (R00936, EC 1.5.1.3). Catalysed by dihydrofolate reductase (trimethoprim resistance protein): JI735_26100.
* Dihydrofolate <=> Tetrahydrofolate. Tetrahydrofolate + NADP+ <=> Dihydrofolate + NADPH + H+ (R00939, EC 1.5.1.3). Catalysed by dihydrofolate reductase (trimethoprim resistance protein): JI735_26100.
* 5,10-Methylenetetrahydrofolate <=> Tetrahydrofolate. 5,10-Methylenetetrahydrofolate + dUMP + NADPH + H+ <=> Tetrahydrofolate + dTMP + NADP+ (R06613, EC 2.1.1.148). Catalysed by thymidylate synthase (FAD): thyX (JI735_13690).
* 5,10-Methenyltetrahydrofolate => Folinic acid. Folinic acid <=> 5,10-Methenyltetrahydrofolate + H2O (R02300, EC 2.1.2.10). Catalysed by glycine cleavage system T protein (aminomethyltransferase): gcvT.
* Folinic acid => 5,10-Methenyltetrahydrofolate. ATP + Folinic acid + H+ <=> ADP + Orthophosphate + 5,10-Methenyltetrahydrofolate (R02301, EC 6.3.3.2). Catalysed by 5-formyltetrahydrofolate cyclo-ligase: JI735_14410.
* 5,10-Methenyltetrahydrofolate => Tetrahydrofolate. 5'-Phosphoribosylglycinamide + 5,10-Methenyltetrahydrofolate + H2O <=> 5'-Phosphoribosyl-N-formylglycinamide + Tetrahydrofolate (R04326, EC 2.1.2.2). Catalysed by phosphoribosylglycinamide formyltransferase 1: purN (JI735_12385).
* 10-Formyltetrahydrofolate => Tetrahydrofolate. 10-Formyltetrahydrofolate + H2O <=> Formate + Tetrahydrofolate (R00944, EC 3.5.1.10). Catalysed by formyltetrahydrofolate deformylase: purU (JI735_15445).
* 10-Formyltetrahydrofolate <=> Tetrahydrofolate. 10-Formyltetrahydrofolate + 5'-Phosphoribosylglycinamide <=> Tetrahydrofolate + 5'-Phosphoribosyl-N-formylglycinamide (R04325, EC 2.1.2.2). Catalysed by phosphoribosylglycinamide formyltransferase 1: purN.
* 10-Formyltetrahydrofolate <=> Tetrahydrofolate. 10-Formyltetrahydrofolate + 1-(5'-Phosphoribosyl)-5-amino-4-imidazolecarboxamide <=> Tetrahydrofolate + 1-(5'-Phosphoribosyl)-5-formamido-4-imidazolecarboxamide (R04560, EC 2.1.2.3). Catalysed by phosphoribosylaminoimidazolecarboxamide formyltransferase / IMP cyclohydrolase: purH (JI735_12390).
* Folate => Tetrahydrofolate. Tetrahydrofolate + 2 NAD+ <=> Folate + 2 NADH + 2 H+ (R00937, EC 1.5.1.3). Catalysed by dihydrofolate reductase (trimethoprim resistance protein): JI735_26100.
* Folate => Tetrahydrofolate. Tetrahydrofolate + 2 NADP+ <=> Folate + 2 NADPH + 2 H+ (R00940, EC 1.5.1.3). Catalysed by dihydrofolate reductase (trimethoprim resistance protein): JI735_26100.
* Folate <=> Dihydrofolate. Dihydrofolate + NAD+ <=> Folate + NADH + H+ (R02235, EC 1.5.1.3). Catalysed by dihydrofolate reductase (trimethoprim resistance protein): JI735_26100.
* Folate <=> Dihydrofolate. Dihydrofolate + NADP+ <=> Folate + NADPH + H+ (R02236, EC 1.5.1.3). Catalysed by dihydrofolate reductase (trimethoprim resistance protein): JI735_26100.

## Other genes on the map
* gcvPA (JI735_05885): aminomethyl-transferring glycine dehydrogenase subunit GcvPA [K00282; EC 1.4.4.2]
* gcvPB (JI735_05890): aminomethyl-transferring glycine dehydrogenase subunit GcvPB [K00283; EC 1.4.4.2]
* lpdA (JI735_26140): dihydrolipoyl dehydrogenase [K00382; EC 1.8.1.4]
* lpdA (JI735_30990): dihydrolipoyl dehydrogenase [K00382; EC 1.8.1.4]
* lpdA (JI735_32440): dihydrolipoyl dehydrogenase [K00382; EC 1.8.1.4]
* gcvH (JI735_05875): glycine cleavage system protein GcvH [K02437]

## Modules complete in this genome
* C1-unit interconversion, prokaryotes (M00140)
* Glycine cleavage system (M00621)
